Protoheme biosynthesis in Sulfurirhabdus autotrophica

Class: Porphyrin-containing compound metabolism. Proteins placed by automatic annotation (unreviewed entries).

Sub-pathway: protoheme from protoporphyrin-IX
Step 1 of 1: protoporphyrin ferrochelatase (EC 4.98.1.1); coproporphyrin ferrochelatase (EC 4.99.1.9). Genes: hemH (EDC63_101820, A0A4R3YE89)
  heme b + 2 H(+) = protoporphyrin IX + Fe(2+) [RHEA:22584]
  Fe-coproporphyrin III + 2 H(+) = coproporphyrin III + Fe(2+) [RHEA:49572]

Not placed at a step:
Other members. Genes: EDC63_10772 (A0A4R3Y783)
